2781599.3 (emmamglass/ProbioticsAndWomensHealth), a genome-scale metabolic model of Streptococcus oriscaviae: subsystems with one or two reactions
The model file names no subsystems; reactions are grouped by the subsystem or pathway that their identifiers have in BiGG, VMH, KEGG or MetaCyc, so a group may be only a fragment of its pathway.
Identifiers like srp:SSUST1_1720 are KEGG genes, often of other species, which seem to stand in for this genome's matching genes.

- (R)-Lipoic acid + ATP -> PPi + Lipoyl-AMP in the cytosol. ATP:lipoate adenylyltransferase (EC 2.7.7.63), encoded by srp:SSUST1_1720.
- Lipoyl-AMP + Apoprotein <-> AMP + Protein N6-(lipoyl)lysine + 2 H+ in the cytosol. rxn07585 (EC 2.7.7.63), encoded by srp:SSUST1_1720.
Subsystem: Lipoic acid metabolism

- Acetoacetyl-CoA + H2O + Acetyl-CoA -> HMG-CoA + CoA + H+ in the cytosol. Hydroxymethylglutaryl Coa Synthase, Mitochondrial (EC 2.3.3.10, 4.1.3.5), encoded by ssb:SSUBM407_1529.
Subsystem: Synthesis and degradation of ketone bodies

- L-Ascorbate + Protein N-pros-phosphohistidine <-> L-Ascorbate 6-phosphate + Protein histidine in the cytosol. rxn07486 (EC 2.7.1.69), encoded by srq:SR187_9505 or ssui:T15_2128 or ssa:SSA_2092 or spy:SPy_1952 or bcir:C2I06_15950.
- H2O + L-Ascorbate 6-phosphate <-> 3-keto-L-gulonate-6-phosphate in the cytosol. L-ascorbate 6-phosphate lactonase (EC 3.1.1.-), encoded by ssb:SSUBM407_1910.
Subsystem: Ascorbate and aldarate metabolism

- 5-Fluoromuconolactone + H2O <-> F- + 2 H+ + Maleylacetate in the cytosol. 5-fluoromuconolactone lactonohydrolase (EC 3.1.1.45), encoded by llu:AKJ09_01258.
- 4-Fluoromuconolactone + H2O <-> 2 H+ + F- + Maleylacetate in the cytosol. 4-fluoromuconolactone lactonohydrolase (EC 3.1.1.45), encoded by llu:AKJ09_01258.
Subsystem: Fluorobenzoate degradation

- 2-Chloro-5-methyl-cis-dienelactone + H2O <-> 2-Chloro-5-methylmaleylacetate + H+ in the cytosol. Dienelactone Hydrolase (EC 3.1.1.45), encoded by llu:AKJ09_01258.
- 3-Chloro-2-methylmaleylacetate + H+ -> 3-Chloro-2-methyldienelactone + H2O in the cytosol. Dienelactone Hydrolase (EC 3.1.1.45), encoded by llu:AKJ09_01258.
Subsystem: Toluene degradation

- 3-Hydroxypropanoyl-CoA <-> Acrylyl-CoA + H2O in the cytosol. 3-Hydroxypropionyl-CoA hydro-lyase (EC 4.2.1.116, 4.2.1.17), encoded by dex:HWD60_13890.
Subsystem: beta-Alanine metabolism

- 3-Hydroxybutanoyl-CoA <-> H2O + Crotonyl-CoA in the cytosol. Atech2 (EC 4.2.1.119, 4.2.1.17, 4.2.1.55), encoded by dex:HWD60_13890.
Subsystem: unsaturated, even numbered fatty acid beta-oxidation

- Glu-tRNA(Gln) + H2O + ATP + L-Glutamine <-> Gln-tRNA(Gln) + ADP + Phosphate + L-Glutamate + H+ in the cytosol. Glu-Trna(Gln):L-Glutamine Amido-Ligase(Adp-Forming) (EC 6.3.5.7), encoded by ssut:TL13_0392 or ert:EUR_22340 or ssq:SSUD9_0386 or ssb:SSUBM407_0313.
- Asn-tRNA(Asn) + ADP + Phosphate + L-Glutamate + 2 H+ <-> Asp-tRNA(Asn) + H2O + ATP + L-Glutamine in the cytosol. Asp-tRNA(Asn):L-glutamine amido-ligase (ADP-forming) (EC 6.3.5.6), encoded by ssut:TL13_0392 or ert:EUR_22340 or ssq:SSUD9_0386 or ssb:SSUBM407_0313.
Subsystem: Aminoacyl-tRNA biosynthesis

- 3-Oxostearoyl-CoA + NADPH + H+ <-> 3-Hydroxystearoyl-CoA + NADP in the cytosol. rxn07573 (EC 1.1.1.-), encoded by ssb:SSUBM407_1477 or ssk:SSUD12_1766.
Subsystem: Biosynthesis of unsaturated fatty acids

- H2O + (R)-Prunasin <-> Mandelonitrile + ALPHA-D-GLUCOSE in the cytosol. (R)-Prunasin beta-D-glucohydrolase (EC 3.2.1.118), encoded by roc:HF520_00675 or ahw:NCTC11636_01007 or mfol:DXT68_14260 or now:GBF35_11770 or noa:BKM31_32915.
- (R)-Prunasin + ALPHA-D-GLUCOSE <-> (R)-Amygdalin + H2O in the cytosol. amygdalin beta-glucosidase (EC 3.2.1.117), encoded by roc:HF520_00675 or ahw:NCTC11636_01007 or mfol:DXT68_14260 or now:GBF35_11770 or noa:BKM31_32915.
Subsystem: Cyanoamino acid metabolism

- beta-D-Glucosyl-2-coumarinate + H2O <-> 2-Coumarinate + beta-D-Glucose in the cytosol. Beta-D-Glucosyl-2-Coumarinate Glucohydrolase (EC 3.2.1.21), encoded by roc:HF520_00675 or ahw:NCTC11636_01007 or mfol:DXT68_14260 or now:GBF35_11770 or noa:BKM31_32915.
- 5-Hydroxyferuloyl-CoA + S-Adenosyl-L-methionine <-> Sinapoyl-CoA + S-Adenosyl-homocysteine + H+ in the cytosol. S-Adenosyl-L-Methionine:Caffeoyl-Coa 3-O-Methyltransferase (EC 2.1.1.104), encoded by cbae:COR50_09245.
Subsystem: Phenylpropanoid biosynthesis

- Digalactosylceramide + H2O <-> beta D-Galactose + Cerebroside in the cytosol. Digalactosylceramide galactohydrolase (EC 3.2.1.22), encoded by ess:ATZ33_15330 or ssui:T15_0159 or ssq:SSUD9_1551.
- LacCer + H2O <-> Glucocerebroside + alpha-D-Galactose in the cytosol. R06099 (EC 3.2.1.23), encoded by lrs:PX52LOC_03356 or pbk:Back11_57910.
Subsystem: Sphingolipid metabolism

- Plasmenylethanolamine + H2O <-> 2-Acyl-1-(1-alkenyl)-sn-glycero-3-phosphate + H+ + Aminoethanol in the cytosol. R07385 (EC 3.1.4.4), encoded by amk:AMBLS11_15450.
Subsystem: Ether lipid metabolism

- L-Alanine <-> D-Alanine in the cytosol. ALAR (EC 5.1.1.1), encoded by ssq:SSUD9_1820 or ckp:ckrop_1741.
- ATP + 2 D-Alanine -> Ala-Ala + ADP + Phosphate + H+ in the cytosol. ALAALAr (EC 6.3.2.4), encoded by ssb:SSUBM407_0605.
Subsystem: D-Alanine metabolism

- (2-Naphthyl)methanol + NAD <-> 2-Naphthaldehyde + NADH + H+ in the cytosol. Alcohol:Nad+ Oxidoreductase (EC 1.1.1.1), encoded by smu:SMU_1867c or adc:FOC79_06295 or bxe:Bxe_B2357 or ene:ENT_01630 or ssq:SSUD9_0306.
- 1-Naphthalenemethanol + NAD <-> 1-Naphthaldehyde + NADH + H+ in the cytosol. 1-Hydroxymethylnaphthalene:Nad+ Oxidoreductase (EC 1.1.1.1), encoded by smu:SMU_1867c or adc:FOC79_06295 or bxe:Bxe_B2357 or ene:ENT_01630 or ssq:SSUD9_0306.
Subsystem: Naphthalene degradation

- 3,4-Dihydroxymandelaldehyde + NADH + H+ <-> 3,4-Dihydroxyphenylethyleneglycol + NAD in the cytosol. 3,4-Dihydroxyphenylglycolaldehyde Reductase (EC 1.1.1.1), encoded by smu:SMU_1867c or adc:FOC79_06295 or bxe:Bxe_B2357 or ene:ENT_01630 or ssq:SSUD9_0306.
Subsystem: Tyrosine metabolism

- dTDP-3-amino-3,4,6-trideoxy-alpha-D-glucose + 2 S-Adenosyl-L-methionine -> dTDP-alpha-D-desosamine + 2 S-Adenosyl-homocysteine + 2 H+ in the cytosol. S-Adenosyl-L-Methionine:Dtdp-3-Amino-3,4,6-Trideoxy-Alpha-D-Glucopyranose 3-N,N-Dimethyltransferase (EC 2.1.1.234), encoded by aey:CDG81_13200.
Subsystem: Polyketide sugar unit biosynthesis

- NAD + CoA + Pyruvate <-> NADH + CO2 + Acetyl-CoA in the cytosol. Pyruvate Dehydrogenase (EC 1.2.1.-, 1.2.1.M10, 1.2.4.1), encoded by ssb:SSUBM407_1708 or ssb:SSUBM407_1709 or sst:SSUST3_1691 or ssui:T15_1896.
Subsystem: pyruvate fermentation to acetate and lactate I

- ATP + Acetate <-> ADP + Acetylphosphate in the cytosol. Acetate Kinase (Ec:2.7.2.1) (EC 2.7.2.15), encoded by sag:SAG0168 or achr:C2U31_11105.
- Phosphate + Acetyl-CoA <-> CoA + Acetylphosphate in the cytosol. Acetyl-Coa:Phosphate Acetyltransferase (EC 2.3.1.8), encoded by spat:A0O21_04315.
Subsystem: Taurine and hypotaurine metabolism

- FMNH2 + NAD <-> NADH + FMN + H+ in the cytosol. FMNH2:NAD+ oxidoreductase (EC 1.5.1.-, 1.5.1.29, 1.5.1.39), encoded by lje:BUE77_07795 or ljf:FI9785_1677.
- NADPH + FMN + H+ <-> NADP + FMNH2 in the cytosol. FMN reductase (EC 1.5.1.-, 1.5.1.29, 1.5.1.38), encoded by pib:BBD41_11770.
Subsystem: Butirosin and neomycin biosynthesis

- NAD + Succinate <-> NADH + H+ + Fumarate in the cytosol. Nadh-Dependent Fumarate Reductase (EC 1.3.1.6), encoded by aae:aq_835.
- NADP + Propionyl-CoA <-> NADPH + H+ + Acrylyl-CoA in the cytosol. Propanoyl-Coa:Nadp+ 2-Oxidoreductase, Nucleus (EC 1.3.1.-, 1.3.1.84), encoded by pmat:BBI11_16210.
Subsystem: Carbon fixation pathways in prokaryotes

- UDP-N-acetylglucosamine + Undecaprenylphosphate <-> Undecaprenyl diphospho N-acetyl-glucosamine + UMP in the cytosol. Udp-N-Acetyl-D-Glucosamine:Undecaprenyl-Phosphate N-Acetyl-D-Glucosamine Phosphotransferase (EC 2.7.8.33), encoded by ssui:T15_1937.
Subsystem: enterobacterial common antigen biosynthesis

- BIOT + ATP -> Biotinyl-5-AMP + PPi in the cytosol. Biotin:CoA ligase (AMP-forming) (EC 6.2.1.11, 6.3.4.10, 6.3.4.11), encoded by wci:WS105_0555 or ssu:SSU05_1625.
- Apo-[carboxylase] + Biotinyl-5-AMP <-> AMP + 2 H+ + Holo-[carboxylase] in the cytosol. Biotinyl-5'-AMP:apo-[carboxylase] ligase (AMP-forming) (EC 6.3.4.10, 6.3.4.11, 6.3.4.15), encoded by wci:WS105_0555 or ssu:SSU05_1625.
Subsystem: Biotin metabolism

- 3-Hydroxybutanoyl-CoA + NADP <-> NADPH + H+ + Acetoacetyl-CoA in the cytosol. (S)-3-Hydroxybutanoyl-CoA:NADP+ oxidoreductase (EC 1.1.1.157, 1.1.1.36), encoded by soi:I872_04630.
Subsystem: acetyl-CoA fermentation to butanoate II

- GDP-mannose + Dolichyl phosphate + H+ <-> Dolichyl phosphate D-mannose + GDP in the cytosol. GDPmannose:dolichyl-phosphate O-beta-D-mannosyltransferase (EC 2.4.1.83), encoded by mag:amb1082 or dat:HRM2_34200 or cii:CIMIT_06275 or fnu:FN1094.
Subsystem: N-Glycan biosynthesis

- O-Acetyl-L-serine + Selenide <-> Acetate + Selenocysteine in the cytosol. O3-Acetyl-L-serine acetate-lyase (adding hydrogen sulfide) (EC 2.5.1.47), encoded by sst:SSUST3_0430.
Subsystem: superpathway of seleno-compound metabolism

- Cephalosporin C + H2O <-> Deacetylcephalosporin C + Acetate + H+ in the cytosol. Cephalosporin-C acetylhdrolase (EC 3.1.1.41), encoded by srq:SR187_7215.
Subsystem: Penicillin and cephalosporin biosynthesis

- Acrylamide + H2O -> Acrylate + NH3 in the cytosol. Acrylamidase (EC 3.5.1.4), encoded by fbt:D770_25305 or vei:Veis_0353 or lagg:B0E33_10030 or ssk:SSUD12_0288.
- 3-Vinylcatechol + O2 -> 2-Hydroxy-6-oxoocta-2,4,7-trienoate + H+ in the cytosol. rxn03704 (EC 1.13.11.2), encoded by ssk:SSUD12_1639.
Subsystem: Styrene degradation

- UDP-2,3-bis(3-hydroxytetradecanoyl)glucosamine + Lipid X <-> Lipid A disaccharide + UDP in the cytosol. Udp-2,3-Bis(3-Hydroxytetradecanoyl)Glucosamine:2,3-Bis-(3-Hydroxytetradecanoyl)-Alpha-D-Glucosaminyl-1-Phosphate 2,3-Bis(3-Hydroxytetradecanoyl)-Glucosaminyltransferase (EC 2.4.1.182), encoded by bacc:BRDCF_p905.
- KDO + CTP -> CMP-KDO + PPi + H+ in the cytosol. CTP:3-deoxy-D-manno-octulosonate cytidylyltransferase (EC 2.7.7.38), encoded by lyj:FKV23_08795.
Subsystem: Lipopolysaccharide biosynthesis

- H2O + Trehalose 6-phosphate <-> beta-D-Glucose + beta-D-Glucose 6-phosphate in the cytosol. R06113 (EC 3.2.1.122, 3.2.1.93), encoded by ssb:SSUBM407_0207.
Subsystem: trehalose degradation I (low osmolarity)

- Glycerone + Phosphoenolpyruvate -> Pyruvate + Glycerone-phosphate in the cytosol. Phosphoenolpyruvate:glycerone phosphotransferase (EC 2.7.1.121), encoded by mpro:BJP34_00205 or cub:BJK06_17685.
Subsystem: glycerol degradation V

- Molybdate + 5'-O-{[({[(5aR,8R,9aR)-2-amino-4-oxo-6-sulfanyl-7-sulfido-3,5,5a,8,9a,10-hexahydro-4H-pyrano[3,2-g]pteridin-8-yl]methoxy}phosphinato)oxy]phosphinato}adenosine + H+ <-> Mo-molybdopterin + H2O + AMP in the cytosol. Adenylyl-Molybdopterin:Molybdate Molybdate Transferase (Amp-Forming) (EC 2.10.1.1), encoded by iva:Isova_2221 or aai:AARI_04680.
Subsystem: molybdenum cofactor biosynthesis

- H+ + H2CO3 <-> H2O + CO2 in the cytosol. Carbonic acid hydro-lyase (EC 4.2.1.1), encoded by srp:SSUST1_1924.
Subsystem: cyanate degradation

- Aminofructose 6-phosphate + ribose-5-phosphate <-> Iminoerythrose 4-phosphate + Sedoheptulose7-phosphate in the cytosol. 1-deoxy-1-imino-D-erythrose 4-phosphate synthase (EC 2.2.1.1), encoded by apv:Apar_0129 or sst:SSUST3_1898.
Subsystem: Biosynthesis of ansamycins

- D-fructose-6-phosphate + Glyceraldehyde3-phosphate <-> D-Xylulose5-phosphate + D-Erythrose4-phosphate in the cytosol. Transketolase, Putative (EC 2.2.1.1), encoded by apv:Apar_0129 or sst:SSUST3_1898.
- Glycerone-phosphate + D-Erythrose4-phosphate <-> Sedoheptulose 1,7-bisphosphate in the cytosol. Sedoheptulose 1,7-Bisphosphate D-Glyceraldehyde-3-Phosphate-Lyase (EC 4.1.2.-, 4.1.2.13), encoded by srq:SR187_1665.
Subsystem: Carbon fixation in photosynthetic organisms

- Hexanoyl-CoA + O2 -> H2O2 + (2E)-Hexenoyl-CoA in the cytosol. Acyl-Coa Oxidase (EC 1.3.3.6), encoded by jpo:G7058_07200 or crn:CAR_c21860.
Subsystem: fatty acid beta-oxidation II (peroxisome)

- 2-Oxepanone + H2O -> 6-Hydroxyhexanoate + H+ in the cytosol. epsilon-Caprolactone lactonohydrolase (EC 3.1.1.-, 3.1.1.17), encoded by mhey:H2LOC_009330 or lmoi:VV02_08280.
Subsystem: Caprolactam degradation

- 3-Ketolactose + H2O <-> 3-Keto-beta-D-galactose + beta-D-Glucose in the cytosol. 3-Ketolactose Hydrolase (EC 3.2.1.23), encoded by lrs:PX52LOC_03356 or pbk:Back11_57910.
Subsystem: lactose degradation II

- NAD + CoA + 2-Oxoglutarate <-> NADH + CO2 + Succinyl-CoA in the cytosol. 2-Oxoglutarate dehydrogenase complex (EC 1.2.1.M9, 1.2.4.2, 1.8.1.4), encoded by ssui:T15_1896.
Subsystem: superpathway of cytosolic glycolysis (plants), pyruvate dehydrogenase and TCA cycle

- ATP + 2-Phospho-D-glycerate <-> DPG + ADP + H+ in the cytosol. 2-phosphoglycerate kinase (EC 2.7.2.-), encoded by cgw:UR58_C0001G0492.
Subsystem: cyclic 2,3-bisphosphoglycerate biosynthesis

- Demethylphosphinothricin + Acetyl-CoA <-> N-Adpt + CoA + H+ in the cytosol. acetyl-CoA:demethylphosphinothricin N-acetyltransferase (EC 2.3.1.-, 2.3.1.183), encoded by sxi:SXIM_43020.
Subsystem: Phosphonate and phosphinate metabolism

- 2 Reduced-ferredoxins + 3 H+ + H2S + L-Aspartate4-semialdehyde <-> 2 Oxidized-ferredoxins + H2O + Homocysteine in the cytosol. rxn41427_c (EC 2.8.1.m), no gene assigned.
Subsystem: L-methionine biosynthesis IV (archaea)

- L-2,4-Diaminobutyrate + 2 N5-formyl-N5-hydroxy-L-ornithine + 11 ATP + L-Glutamate + L-Lysine + L-Arginine + 2 L-Serine + L-Tyrosine + 2 L-Threonine <-> ferribactin + H2O + 11 PPi + 11 AMP + 22 H+ in the cytosol. rxn42091_c, no gene assigned.
- 2 N5-formyl-N5-hydroxy-L-ornithine + L-Glutamate + L-Lysine + L-Arginine + 2 L-Serine + L-Tyrosine + 2 L-Threonine + L-2,4-Diaminobutyrate <-> ferribactin + 12 H2O in the cytosol. RXN-11126, no gene assigned.
Subsystem: pyoverdine I biosynthesis

- 3 H2O + H2S + 6 Oxidized-ferredoxins <-> 6 H+ + Sulfite + 6 Reduced-ferredoxins in the cytosol. SULFITE-REDUCTASE-FERREDOXIN-RXN (EC 1.8.7.1), no gene assigned.
Subsystem: assimilatory sulfate reduction II

- Glycerol-3-phosphate + strcoa <-> CoA + 1-octadecanoyl-sn-glycerol 3-phosphate in the cytosol. Acyl-Coa:Sn-Glycerol-3-Phosphate 1-O-Acyltransferase (EC 2.3.1.15), no gene assigned.
Subsystem: superpathway of phospholipid biosynthesis I (bacteria)

- 2 Fe2+ [extracellular] <-> 2 Fe2+ [cytosol]. RXN-9458.ce, no gene assigned.
Subsystem: iron reduction and absorption